One subsystem of AGORA2 Arcobacter butzleri ED 1, a genome-scale metabolic model of Arcobacter butzleri ED 1, version 2.01: 5 reactions and 6 genes.

- beta-carotene + O2 => 2 All-trans-Retinal in the cytosol. Beta-Carotene Dioxygenase (EC 1.13.11.63, 1.14.99.36), encoded by WP_014467973.1.
- Nicotinamide adenine dinucleotide + All-trans-Retinol <=> proton + Nicotinamide adenine dinucleotide - reduced + All-trans-Retinal in the cytosol. Retinol Dehydrogenase (All-Trans) (EC 1.1.1.1, 1.1.1.105), encoded by WP_014468372.1 or ABED_RS03730.
- All-trans-Retinol <=> 11-cis-retinol in the cytosol. Retinol Isomerase (11-Cis) (EC 5.2.1.7), encoded by WP_014469397.1.
- Palmitoyl-CoA (n-C16:0CoA) + 11-cis-retinol <=> 11-Cis-Retinyl-Palmitate + Coenzyme A in the cytosol. Long-Chain-Alcohol O-Fatty-Acyltransferase (EC 2.3.1.75, 2.3.1.76, 2.3.1.135), encoded by ABED_RS02380 or WP_014468251.1.
- Acyl coenzyme A + All-trans-Retinol <=> Retinyl Ester + Coenzyme A + proton in the cytosol. Acyl-CoA:retinol O-acyltransferase, encoded by ABED_RS02380 or WP_014468251.1.

Genes: WP_014467973.1, ABED_RS02380, WP_014468251.1, WP_014468372.1, ABED_RS03730, WP_014469397.1

Subsystem: Vitamin A metabolism